Carbohydrate-active enzymes of one genome, by CAZy family (locus or protein name [GenBank protein]).
Glycoside Hydrolases (GH) in 43 proteins; GlycosylTransferases (GT) in 35 proteins; Polysaccharide Lyases (PL) in 2 proteins; Carbohydrate Esterases (CE) in 8 proteins; Carbohydrate-Binding Modules (CBM) in 15 proteins

GH1 (1): BTM20_02720 [ATD54202.1]
GH2 (1): BTM20_08300 [ATD55242.1]
GH2+CBM71+CBM71 (1): BTM20_11505 [ATD55825.1]
GH13 (1): BTM20_10945 [ATD55719.1]
GH16 (1): BTM20_02180 [ATD54106.1]
GH20 (1): BTM20_02705 [ATD54199.1]
GH23 (2): BTM20_12555 [ATD55988.1]; BTM20_09455 [ATD55446.1]
GH25 (1): BTM20_11405 [ATD55806.1]
GH25+CBM50+CBM50+CBM50+CBM50 (1): BTM20_10375 [ATD55618.1]
GH29 (2): BTM20_02185 [ATD54107.1]; BTM20_11560 [ATD55836.1]
GH31 (1): BTM20_02715 [ATD54201.1]
GH32 (1): BTM20_09915 [ATD55531.1]
GH38 (1): BTM20_02680 [ATD54195.1]
GH42 (1): BTM20_11115 [ATD55753.1]
GH73 (2): BTM20_05545 [ATD54730.1]; BTM20_03095 [ATD54275.1]
GH77 (1): BTM20_10820 [ATD55697.1]
GH84+CBM32 (1): BTM20_03575 [ATD54361.1]
GH84+CBM32+CBM32+CBM32 (1): BTM20_02905 [ATD54239.1]
GH85+CBM32 (1): BTM20_10165 [ATD55577.1]
GH88 (1): BTM20_11325 [ATD55791.1]
GH95+CBM51 (1): BTM20_07220 [ATD55039.1]
GH101 (3): BTM20_04415 [ATD54516.1]; BTM20_05745 [ATD54766.1]; BTM20_02260 [ATD54117.1]
GH110 (1): BTM20_10195 [ATD55583.1]
GH112 (1): BTM20_01515 [ATD54005.1]
GH123 (1): BTM20_05965 [ATD56204.1]
GH125 (1): BTM20_02565 [ATD54173.1]
GH126 (1): BTM20_05520 [ATD54725.1]
GH190 (1): BTM20_00380 [ATD53807.1]
GHnc (2): BTM20_10750 [ATD55683.1]; BTM20_02920 [ATD54242.1]
GT1 (1): BTM20_03130 (fragment) [ATD54280.1]
GT2 (6): BTM20_03635 [ATD54372.1]; BTM20_03150 [ATD54284.1]; BTM20_04815 [ATD54590.1]; BTM20_03735 [ATD54391.1]; BTM20_03155 [ATD54285.1]; BTM20_03705 [ATD54385.1]
GT4 (12): BTM20_03730 [ATD54390.1]; BTM20_12275 [ATD55959.1]; BTM20_03025 [ATD54261.1]; BTM20_03005 (fragment) [ATD54257.1]; BTM20_02980 [ATD54252.1]; BTM20_03680 [ATD54380.1]; BTM20_03020 [ATD54260.1]; BTM20_03010 (fragment) [ATD54258.1]; BTM20_03685 [ATD54381.1]; BTM20_03030 [ATD54262.1]; BTM20_12255 [ATD55957.1]; BTM20_08265 [ATD55235.1]
GT5 (2): BTM20_01675 [ATD54022.1]; BTM20_01580 [ATD54014.1]
GT26 (1): BTM20_08280 [ATD55238.1]
GT28 (2): BTM20_12180 [ATD55942.1]; BTM20_04845 [ATD54596.1]
GT32 (1): BTM20_03135 [ATD54281.1]
GT35 (2): BTM20_01585 [ATD54015.1]; BTM20_01680 [ATD54023.1]
GT51 (1): BTM20_09055 [ATD55379.1]
GT84+GH189+GH94 (1): BTM20_02500 [ATD54161.1]
GT119 (3): BTM20_08210 [ATD55225.1]; BTM20_11715 [ATD55862.1]; BTM20_02030 [ATD54079.1]
GT121 (1): BTM20_03660 [ATD54376.1]
GT125 (1): BTM20_03140 [ATD54282.1]
GTnc (1): BTM20_08270 [ATD55236.1]
PL12 (1): BTM20_11280 [ATD55782.1]
PL35 (1): BTM20_08950 [ATD55359.1]
CE4 (7): BTM20_04690 [ATD54569.1]; BTM20_09435 [ATD56241.1]; BTM20_05885 [ATD56201.1]; BTM20_12360 [ATD56263.1]; BTM20_10220 [ATD55588.1]; BTM20_08590 [ATD55292.1]; BTM20_08255 [ATD55233.1]
CE9 (1): BTM20_12000 [ATD55913.1]
CBM32+CBM32+GH20+CBM32 (1): BTM20_11510 [ATD55826.1]
CBM32+CBM40+GH33 (1): BTM20_05845 [ATD54786.1]
CBM32+GH85 (1): BTM20_08795 [ATD55328.1]
CBM34+GH13 (1): BTM20_01685 [ATD54024.1]
CBM48+GH13 (1): BTM20_12395 [ATD55976.1]
CBM50 (1): BTM20_12230 [ATD55952.1]
CBM51+GH2+CBMnc+GH2 (1): BTM20_11375 [ATD55800.1]

Name of this entry: Clostridium chauvoei 12S0467.